Purine nucleoside salvage in Paenibacillus algicola

Class: Purine metabolism. Proteins placed by automatic annotation (unreviewed entries).

Member: purine-nucleoside phosphorylase (EC 2.4.2.1). Genes: E6C60_1785 (A0A4P8XLG6)
  a purine 2'-deoxy-D-ribonucleoside + phosphate = a purine nucleobase + 2-deoxy-alpha-D-ribose 1-phosphate [RHEA:36431]
